One subsystem of Path2Models BMID000000142164, a genome-scale metabolic model of Sphingomonas sp. MM-1: 7 reactions and 6 genes.
The model assigns no subsystems; reactions are grouped by the KEGG pathway of their KEGG reaction, so a group may be only a fragment of its pathway. Arrows are two-way because the pipeline did not curate directions.

1. Aromatic alcohol:NAD+ oxidoreductase, EC 1.1.1.1, 1.1.1.245, 1.1.1.90
   H(+) + NADH(2-) + benzaldehyde <-> benzyl alcohol + NAD(+)  (intracellular)
   Genes: G432_19815

2. 4-Methylmuconolactone lyase (decyclizing), EC 5.5.1.1, 5.5.1.7
   H(+) + 3-methyl-cis,cis-muconate <-> 4-carboxylatomethyl-4-methylbut-2-en-1,4-olide(1-)  (intracellular)
   Genes: G432_15115

3. 4-Methylcatechol:oxygen 1,2-oxidoreductase(decyclizing), EC 1.13.11.1
   2 H(+) + 3-methyl-cis,cis-muconate <-> dioxygen + 4-methylcatechol  (intracellular)
   Genes: G432_15105

4. Toluene,NADPH:oxogen oxidoreductase (3-hydroxylating), EC 1.14.13.-
   H2O + 3-phenylphenol + NADP(+) <-> H(+) + dioxygen + NADPH + toluene  (intracellular)
   Genes: G432_11985

5. dienelactone hydrolase, EC 3.1.1.45
   H2O + 3-Chloro-2-methyldienelactone <-> H(+) + 3-chloro-2-methyl-maleylacetate  (intracellular)
   Genes: G432_02555 or G432_10185

6. dienelactone hydrolase, EC 3.1.1.-, 3.1.1.45
   H2O + 2-chloro-5-methyl-dienelactone <-> H(+) + 2-chloro-5-methyl-maleylacetate  (intracellular)
   Genes: G432_02555 or G432_10185

7. muconate cycloisomerase, EC 5.5.1.1
   H(+) + 3-methyl-cis,cis-muconate <-> 4-carboxylatomethyl-3-methylbut-2-en-1,4-olide(1-)  (intracellular)
   Genes: G432_15115

Genes: G432_19815, G432_15115, G432_15105, G432_02555, G432_10185, G432_11985

Subsystem: Toluene degradation